UMP biosynthesis via de novo pathway in Bacillus methanolicus PB1

Class: Pyrimidine metabolism. Proteins placed by automatic annotation (unreviewed entries).

Sub-pathway: (S)-dihydroorotate from bicarbonate
Step 1 of 3: carbamoyl-phosphate synthase (glutamine-hydrolyzing) (EC 6.3.5.5); glutaminase (EC 3.5.1.2). Genes: carA (PB1_01425, I3E4Z3), carA (PB1_02995, I3E5V1)
  hydrogencarbonate + L-glutamine + 2 ATP + H2O = carbamoyl phosphate + L-glutamate + 2 ADP + phosphate + 2 H(+) [RHEA:18633]
  L-glutamine + H2O = L-glutamate + NH4(+) [RHEA:15889]
Step 1 of 3: carbamoyl-phosphate synthase (glutamine-hydrolyzing) (EC 6.3.5.5); carbamoyl-phosphate synthase (ammonia) (EC 6.3.4.16). Genes: carB1 (PB1_01420, I3E4Z2), carB (PB1_02990, I3E5V0)
  hydrogencarbonate + L-glutamine + 2 ATP + H2O = carbamoyl phosphate + L-glutamate + 2 ADP + phosphate + 2 H(+) [RHEA:18633]
  hydrogencarbonate + NH4(+) + 2 ATP = carbamoyl phosphate + 2 ADP + phosphate + 2 H(+) [RHEA:18029]
Step 2 of 3: aspartate carbamoyltransferase (EC 2.1.3.2). Genes: pyrB (PB1_01435, I3E4Z5)
  carbamoyl phosphate + L-aspartate = N-carbamoyl-L-aspartate + phosphate + H(+) [RHEA:20013]
Step 3 of 3: dihydroorotase (EC 3.5.2.3). Genes: pyrC (PB1_01430, I3E4Z4)
  (S)-dihydroorotate + H2O = N-carbamoyl-L-aspartate + H(+) [RHEA:24296]

Sub-pathway: orotate from (S)-dihydroorotate (NAD(+) route)
Step 1 of 1: dihydroorotate dehydrogenase (NAD(+)) (EC 1.3.1.14). Genes: pyrD (PB1_01410, I3E4Z0)
  (S)-dihydroorotate + NAD(+) = orotate + NADH + H(+) [RHEA:13513]
  (S)-dihydroorotate + A = orotate + AH2 [RHEA:18073]

Sub-pathway: UMP from orotate
Step 1 of 2: orotate phosphoribosyltransferase (EC 2.4.2.10). Genes: pyrE (PB1_01400, I3E4Y8)
  orotidine 5'-phosphate + diphosphate = orotate + 5-phospho-alpha-D-ribose 1-diphosphate [RHEA:10380]
Step 2 of 2: orotidine-5'-phosphate decarboxylase (EC 4.1.1.23). Genes: pyrF (PB1_01405, I3E4Y9)
  orotidine 5'-phosphate + H(+) = UMP + CO2 [RHEA:11596]

Not placed at a step:
Other members. Genes: pyrK (PB1_01415, I3E4Z1)
